Protein homeostasis > ubiquitin-proteasome system > ubiquitin-fold protein conjugation > ubiquitin conjugation (ubiquitylation) > ubiquitin-ligase E3 activities > RING-domain E3 ligase activities > RING-H2-class ligase activities
Capsicum annuum, MapMan bin assignment (PLAZA 5.0)

Identifier: 19.2.2.1.4.3.3
Parent bin: Protein homeostasis > ubiquitin-proteasome system > ubiquitin-fold protein conjugation > ubiquitin conjugation (ubiquitylation) > ubiquitin-ligase E3 activities > RING-domain E3 ligase activities
Child terms with annotated genes: Protein homeostasis > ubiquitin-proteasome system > ubiquitin-fold protein conjugation > ubiquitin conjugation (ubiquitylation) > ubiquitin-ligase E3 activities > RING-domain E3 ligase activities > RING-H2-class ligase activities > ATL-subclass ligase (4); Protein homeostasis > ubiquitin-proteasome system > ubiquitin-fold protein conjugation > ubiquitin conjugation (ubiquitylation) > ubiquitin-ligase E3 activities > RING-domain E3 ligase activities > RING-H2-class ligase activities > BTL-subclass ligase (6); Protein homeostasis > ubiquitin-proteasome system > ubiquitin-fold protein conjugation > ubiquitin conjugation (ubiquitylation) > ubiquitin-ligase E3 activities > RING-domain E3 ligase activities > RING-H2-class ligase activities > ubiquitin protein ligase (BRIZ) (2); Protein homeostasis > ubiquitin-proteasome system > ubiquitin-fold protein conjugation > ubiquitin conjugation (ubiquitylation) > ubiquitin-ligase E3 activities > RING-domain E3 ligase activities > RING-H2-class ligase activities > ubiquitin protein ligase (RIN) (1); Protein homeostasis > ubiquitin-proteasome system > ubiquitin-fold protein conjugation > ubiquitin conjugation (ubiquitylation) > ubiquitin-ligase E3 activities > RING-domain E3 ligase activities > RING-H2-class ligase activities > ubiquitin protein ligase (RIE1) (1)

Protein homeostasis > ubiquitin-proteasome system > ubiquitin-fold protein conjugation > ubiquitin conjugation (ubiquitylation) > ubiquitin-ligase E3 activities > RING-domain E3 ligase activities > RING-H2-class ligase activities > ATL-subclass ligase (4):
CAN.G354.65, CAN.G782.22, CAN.G890.32, CAN.G953.2

Protein homeostasis > ubiquitin-proteasome system > ubiquitin-fold protein conjugation > ubiquitin conjugation (ubiquitylation) > ubiquitin-ligase E3 activities > RING-domain E3 ligase activities > RING-H2-class ligase activities > BTL-subclass ligase (6):
- CAN.G714.3
- CAN.G1269.1
- CAN.G714.4
- CAN.G1076.32
- CAN.G32228.1
- CAN.G141.4

Protein homeostasis > ubiquitin-proteasome system > ubiquitin-fold protein conjugation > ubiquitin conjugation (ubiquitylation) > ubiquitin-ligase E3 activities > RING-domain E3 ligase activities > RING-H2-class ligase activities > ubiquitin protein ligase (BRIZ) (2):
CAN.G138.5 CAN.G438.90

Protein homeostasis > ubiquitin-proteasome system > ubiquitin-fold protein conjugation > ubiquitin conjugation (ubiquitylation) > ubiquitin-ligase E3 activities > RING-domain E3 ligase activities > RING-H2-class ligase activities > ubiquitin protein ligase (RIN) (1):
CAN.G839.2

Protein homeostasis > ubiquitin-proteasome system > ubiquitin-fold protein conjugation > ubiquitin conjugation (ubiquitylation) > ubiquitin-ligase E3 activities > RING-domain E3 ligase activities > RING-H2-class ligase activities > ubiquitin protein ligase (RIE1) (1):
- CAN.G170.21
